Aminoacyl-tRNA biosynthesis in unclassified Blautia (metagenomic species pangenome msp_1891)
Subsystem of Gut microbiome atlas model msp_1891, a genome-scale metabolic model of unclassified Blautia (metagenomic species pangenome msp_1891). It holds 9 reactions.
The model file names no subsystems; reactions are grouped by the subsystem or pathway that their identifiers have in BiGG, VMH, KEGG or MetaCyc, so a group may be only a fragment of its pathway.

reaction | equation | compartment | EC | gene rule | PMID
rxn06280: L-Tyrosine:tRNA(Tyr) ligase (AMP-forming) | ATP + H+ + L-Tyrosine + tRNA(Tyr) → PPi + AMP + L-Tyrosyl-tRNA(Tyr) | cytosol | 6.1.1.1 | - | -
rxn06300: L-Alanine:tRNA(Ala) ligase (AMP-forming) | ATP + L-Alanine + H+ + tRNA(Ala) → PPi + AMP + L-Alanyl-tRNA | cytosol | 6.1.1.7 | - | -
rxn06432: L-Arginine:tRNA(Arg) ligase (AMP-forming) | ATP + L-Arginine + H+ + tRNA(Arg) → PPi + AMP + L-Arginyl-tRNA | cytosol | 6.1.1.19 | - | -
rxn06435: L-Cysteine:tRNA(Cys) ligase (AMP-forming) | ATP + H+ + L-Cysteine + tRNA(Cys) → PPi + AMP + L-Cysteinyl-tRNA(Cys) | cytosol | 6.1.1.16 | - | -
rxn06437: L-Glutamine:tRNA(Gln) ligase (AMP-forming) | ATP + L-Glutamine + H+ + tRNA(Gln) → PPi + AMP + Gln-tRNA(Gln) | cytosol | 6.1.1.18 | - | -
rxn06440: L-Isoleucine:tRNA(Ile) ligase (AMP-forming) | ATP + H+ + L-Isoleucine + tRNA(Ile) → PPi + AMP + L-Isoleucyl-tRNA(Ile) | cytosol | 6.1.1.5 | - | -
rxn06446: L-Serine:tRNA(Ser) ligase (AMP-forming) | ATP + L-Serine + tRNA(Ser) → PPi + AMP + L-Seryl-tRNA(Ser) | cytosol | 6.1.1.11 | - | -
rxn06447: L-Threonine:tRNA(Thr) ligase (AMP-forming) | ATP + L-Threonine + tRNA(Thr) → PPi + AMP + L-Threonyl-tRNA(Thr) | cytosol | 6.1.1.3 | - | -
rxn06449: L-Valine:tRNAVal ligase (AMP-forming) | ATP + H+ + L-Valine + tRNA(Val) → PPi + AMP + L-Valyl-tRNA(Val) | cytosol | 6.1.1.9 | - | -